D-ribose degradation in Scandinavium goeteborgense

Class: Carbohydrate metabolism. Proteins placed by automatic annotation (unreviewed entries).

Sub-pathway: D-ribose 5-phosphate from beta-D-ribopyranose
Step 1 of 2: D-ribose pyranase (EC 5.4.99.62). Genes: rbsD (EC847_1298, A0A4R6DS04)
  beta-D-ribopyranose = beta-D-ribofuranose [RHEA:25432]
Step 2 of 2: ribokinase (EC 2.7.1.15). Genes: rbsK (EC847_1294, A0A4R6DS24)
  D-ribose + ATP = D-ribose 5-phosphate + ADP + H(+) [RHEA:13697]
